Integrated stress response (ISR) signaling pathway - Brevibacterium sp. CS2
KEGG pathway bri04156
Organism: Brevibacterium sp. CS2 (Prokaryotes > Bacteria > Actinomycetota > Brevibacterium)
Projected from a reference pathway through KEGG orthologs, so not all of it need apply to this organism.
Class: Cellular Processes > Cell growth and death

[Genes]
- FDF13_00615: tRNA-Met [K14230]
- FDF13_09250: tRNA-Met [K14230]
- FDF13_10475: tRNA-Met [K14230]
- dnaK (FDF13_02035): molecular chaperone DnaK [K04043]
- groL (FDF13_06200): chaperonin GroEL [K04077; EC 5.6.1.7]
- groL (FDF13_06815): chaperonin GroEL [K04077; EC 5.6.1.7]
